A KEGG organism pathway
Organism: Acetobacter sp. JWB (Prokaryotes > Bacteria > Alphaproteobacteria > Acetobacter)
Genes are placed on KEGG's reference pathway by orthology. The organism may not use every step.

Interactions and regulation (reference wiring, genes placed by orthology):
- Key: -> activation, -| inhibition, => induced expression, =| repressed expression, --- binding, -+- dissociation, ..> indirect effect, -/- lost interaction, ... state change.
- Orthophosphate is linked to DS739_01685 [phoR] (relation type not given)
- DS739_01685 [phoR] -> phoB (phosphorylation)
- Potassium cation is linked to DS739_08660 [envZ] (relation type not given)
- DS739_08660 [envZ] -> DS739_08665 [ompR] (phosphorylation)
- DS739_08495 [glnD] -> DS739_03125 [glnB]
- DS739_03125 [glnB] -> DS739_08895 [glnL]
- DS739_08895 [glnL] -> ntrC (phosphorylation)
- ntrC => glnA
- Nitrogen is linked to DS739_08895 [glnL] and DS739_08885 [ntrY] (relation type not given)
- DS739_08885 [ntrY] -> DS739_08880 [ntrX] (phosphorylation)
- DS739_01530 [chvG] -> DS739_01535 [chvI] (phosphorylation)

Genes:
- DS739_01685: two-component sensor histidine kinase [K07636; EC 2.7.13.3]
- phoB (DS739_01680): phosphate regulon transcriptional regulatory protein PhoB [K07657]
- pstS (DS739_05410): phosphate ABC transporter substrate-binding protein PstS [K02040]
- DS739_01690: phosphate ABC transporter substrate-binding protein PstS [K02040]
- DS739_07840: phosphatase PAP2 family protein [K09474; EC 3.1.3.2]
- DS739_08660: HAMP domain-containing protein [K07638; EC 2.7.13.3]
- DS739_08665: DNA-binding response regulator [K07659]
- DS739_12090: DegQ family serine endoprotease [K04771; EC 3.4.21.107]
- DS739_03825: PDZ domain-containing protein [K04771; EC 3.4.21.107]
- DS739_12490: Do family serine endopeptidase [K04771; EC 3.4.21.107]
- DS739_05060: efflux RND transporter periplasmic adaptor subunit [K07799]
- DS739_05055: multidrug transporter subunit MdtC [K07788]
- DS739_05050: nodulation protein [K07789]
- DS739_07375: multidrug transporter [K07789]
- DS739_00475: heme A synthase [K02259; EC 1.17.99.9]
- DS739_06395: chromosomal replication initiator protein DnaA [K02313]
- DS739_04155: lysylphosphatidylglycerol synthetase family protein [K14205; EC 2.3.2.3]
- DS739_01530: HAMP domain-containing protein [K14980; EC 2.7.13.3]
- DS739_01535: DNA-binding response regulator [K14981]
- fdnG (DS739_07695): formate dehydrogenase-N subunit alpha [K08348; EC 1.17.5.3]
- DS739_08495: [protein-PII] uridylyltransferase [K00990; EC 2.7.7.59]
- DS739_03125: P-II family nitrogen regulator [K04751]
- DS739_08895: PAS domain-containing sensor histidine kinase [K07708; EC 2.7.13.3]
- ntrC (DS739_08890): nitrogen regulation protein NR(I) [K07712]
- glnA (DS739_03130): type I glutamate--ammonia ligase [K01915; EC 6.3.1.2]
- DS739_08885: PAS domain-containing sensor histidine kinase [K13598; EC 2.7.13.3]
- DS739_08880: sigma-54-dependent Fis family transcriptional regulator [K13599]
- DS739_10960: C4-dicarboxylate transporter DctA [K11103]
- DS739_12680: DNA-binding response regulator [K13584]
- petA (DS739_09285): ubiquinol-cytochrome c reductase iron-sulfur subunit [K00411; EC 7.1.1.8]
- DS739_04230: cytochrome c1 [K00413]
- DS739_09280: cytochrome c1 [K00413]
- DS739_04225: cytochrome b [K00410]
- DS739_09275: cytochrome b [K00410]
- DS739_06180: cytochrome C [K08738]
- DS739_07915: cytochrome bd-I ubiquinol oxidase subunit CydA [K00425; EC 7.1.1.7]
- DS739_10560: cytochrome ubiquinol oxidase subunit I [K00425; EC 7.1.1.7]
- DS739_13665: cytochrome ubiquinol oxidase subunit I [K00425; EC 7.1.1.7]
- cydB (DS739_07910): cytochrome d ubiquinol oxidase subunit II [K00426; EC 7.1.1.7]
- cydB (DS739_10555): cytochrome d ubiquinol oxidase subunit II [K00426; EC 7.1.1.7]
- cydB (DS739_13660): cytochrome d ubiquinol oxidase subunit II [K00426; EC 7.1.1.7]
- DS739_06450: secretion protein [K12340]
- DS739_11700: FecR family protein [K07165]

Name of this pathway: Two-component system - Acetobacter sp. JWB
KEGG pathway acet02020
Class: Environmental Information Processing > Signal transduction

Two-component signal transduction systems enable bacteria to sense, respond, and adapt to changes in their environment or in their intracellular state. Each two-component system consists of a sensor protein-histidine kinase (HK) and a response regulator (RR). In the prototypical two-component pathway, the sensor HK phosphorylates its own conserved His residue in response to a signal(s) in the environment. Subsequently, the phosphoryl group of HK is transferred onto a specific Asp residue on the RR. The activated RR can then effect changes in cellular physiology, often by regulating gene expression. Two-component pathways thus often enable cells to sense and respond to stimuli by inducing changes in transcription.
